Malonyl-CoA biosynthesis in Methylorubrum rhodinum

Class: Lipid metabolism. Proteins placed by automatic annotation (unreviewed entries).

Sub-pathway: malonyl-CoA from acetyl-CoA
Step 1 of 1: biotin carboxylase (EC 6.3.4.14). Genes: HNR00_002968 (A0A840ZLR1)
  N(6)-biotinyl-L-lysyl-[protein] + hydrogencarbonate + ATP = N(6)-carboxybiotinyl-L-lysyl-[protein] + ADP + phosphate + H(+) [RHEA:13501]
Step 1 of 1: acetyl-CoA carboxytransferase (EC 2.1.3.15). Genes: accA (HNR00_000260, A0A840ZEV4), accD (HNR00_002275, A0A840ZHR3)
  N(6)-carboxybiotinyl-L-lysyl-[protein] + acetyl-CoA = N(6)-biotinyl-L-lysyl-[protein] + malonyl-CoA [RHEA:54728]
